A KEGG organism pathway
Organism: Candidatus Reidiella endopervernicosa (Prokaryotes > Bacteria > other Gammaproteobacteria > Reidiella)
Genes are placed on KEGG's reference pathway by orthology. The organism may not use every step.

Genes:
  hfq (HUE57_08080): RNA chaperone Hfq [K03666]
  HUE57_18465: anthranilate synthase component I [K01657; EC 4.1.3.27]
  HUE57_18425: aminodeoxychorismate/anthranilate synthase component II [K01658; EC 4.1.3.27]
  HUE57_16265: ABC transporter permease subunit [K02054]
  HUE57_16745: long-chain fatty acid--CoA ligase [K01897; EC 6.2.1.3]
  HUE57_12855: cyclic nucleotide-binding domain-containing protein [K10914]
  HUE57_12860: helix-turn-helix domain-containing protein [K10914]
  crp (HUE57_18400): cAMP-activated global transcriptional regulator CRP [K10914]
  ribD (HUE57_14950): bifunctional diaminohydroxyphosphoribosylaminopyrimidine deaminase/5-amino-6-(5-phosphoribosylamino)uracil reductase RibD [K11752; EC 3.5.4.26, 1.1.1.193]
  HUE57_12530: ABC transporter substrate-binding protein [K02035]
  HUE57_12515: ABC transporter permease [K02034]
  HUE57_08760: ABC transporter ATP-binding protein [K02031]
  yidC (HUE57_03150): membrane protein insertase YidC [K03217]
  HUE57_11245: S8 family serine peptidase [K14645; EC 3.4.21.-]
  HUE57_18170: S8 family serine peptidase [K14645; EC 3.4.21.-]
  HUE57_18180: S8 family serine peptidase [K14645; EC 3.4.21.-]
  secE (HUE57_07075): preprotein translocase subunit SecE [K03073]
  secG (HUE57_09470): preprotein translocase subunit SecG [K03075]
  secY (HUE57_07240): preprotein translocase subunit SecY [K03076]
  yajC (HUE57_13895): preprotein translocase subunit YajC [K03210]
  secA (HUE57_07855): preprotein translocase subunit SecA [K03070; EC 7.4.2.8]
  ftsY (HUE57_05040): signal recognition particle-docking protein FtsY [K03110]
  secB (HUE57_03410): protein-export chaperone SecB [K03071]
  ffh (HUE57_08240): signal recognition particle protein [K03106; EC 3.6.5.4]

This pathway is Quorum sensing - Candidatus Reidiella endopervernicosa.
KEGG pathway rev02024
Class: Cellular Processes > Cellular community - prokaryotes

Quorum sensing (QS) is a regulatory system that allows bacteria to share information about cell density and adjust gene expression accordingly. All QS bacteria produce and release chemical signal molecules called autoinducers (AIs) that increase in concentration as a function of cell density. The most commonly studied AIs belong to one of the following three categories: acylated homoserine lactones, also referred to as AI-1, used by Gram-negative bacteria; peptide signals, used by Gram-positive bacteria; and AI-2, used by both Gram-negative and Gram-positive bacteria. QS can be divided into at least 4 steps: production of AIs by the bacterial cell; release of AIs, either actively or passively, into the surrounding environment; recognition of AIs by specific receptors; and leading to changes in gene regulation once they exceed a threshold concentration. The processes controlled by QS include virulence, competence, conjugation, antibiotic production, motility, sporulation, and biofilm formation.
